One subsystem of Haecon_GEMv08 (haecon-GEM), a genome-scale metabolic model of Haemonchus contortus: 35 reactions and 15 genes.

reaction | equation | compartment | EC | gene rule | PMID
UDP-glucose:NAD+ 6-oxidoreductase | H2O + 2 NAD+ + UDP-glucose → 3 H+ + 2 NADH + UDP-glucuronate | cytosol | - | V3C99_003269 | 9737970, 9850599
alpha,alpha-trehalose glucohydrolase | H2O + trehalose → 2 glucose | extracellular | - | V3C99_011676 or V3C99_014400 | 5125320, 8222277, 8773341, 9427547
MAR09727 | UDP-glucose → H+ + UDP + glycogen | cytosol | - | V3C99_011042 or V3C99_017456 | -
MAR05401 | glycogenin G7 + 7 Pi → 7 glucose-1-phosphate + glycogenin | cytosol | - | V3C99_015469 | 12133002, 4475632, 5810070
3-phospho-D-glyceroyl-phosphate:alpha-D-glucose-1-phosphate 6-phosphotransferase | 1,3-bisphospho-D-glycerate + glucose-1-phosphate → 3-phospho-D-glycerate + glucose-1,6-bisphosphate | cytosol | - | V3C99_000120 | -
UDP-alpha-D-glucose:glycogenin alpha-D-glucosyltransferase | glycogenin + 8 UDP-glucose → glycogenin G8 + 8 H+ + 8 UDP | cytosol | - | V3C99_019036 | 12133002, 4475632, 5810070
MAR05396 | glycogenin G8 + 3 UDP-glucose → glycogenin G11 + 3 H+ + 3 UDP | cytosol | - | V3C99_011042 or V3C99_019036 | 12133002, 4475632, 5810070
MAR05397 | glycogenin G11 → glycogenin G4G7 | cytosol | - | V3C99_010495 | 12133002, 4475632, 5810070
MAR05398 | glycogenin G4G7 + 3 Pi → 3 glucose-1-phosphate + glycogenin G4G4 | cytosol | - | V3C99_015469 | 12133002, 4475632, 5810070
MAR08568 | H2O + maltodecaose → fructose + maltononaose | cytosol | - | V3C99_016097 | -
MAR08570 | 2 H2O + maltononaose → 2 fructose + maltoheptaose | cytosol | - | V3C99_016097 | -
MAR08572 | H2O + maltoheptaose → fructose + maltohexaose | cytosol | - | V3C99_016097 | -
MAR08574 | H2O + maltohexaose → fructose + maltopentaose | cytosol | - | V3C99_016097 | -
MAR08576 | H2O + maltopentaose → fructose + maltotetraose | cytosol | - | V3C99_016097 | -
MAR08578 | H2O + maltotetraose → fructose + maltotriose | cytosol | - | V3C99_016097 | -
MAR08591 | H2O + maltotriose → glucose + maltose | cytosol | - | V3C99_012895 | -
MAR08582 | H2O + maltose → 2 fructose | cytosol | - | V3C99_016097 | -
maltose glucohydrolase | H2O + maltose → 2 glucose | cytosol | - | V3C99_012895 | -
MAR08580 | H2O + maltotriose → fructose + maltose | cytosol | - | V3C99_016097 | -
MAR08569 | H2O + maltodecaose → glucose + maltononaose | extracellular | - | V3C99_016097 | -
MAR08571 | 2 H2O + maltononaose → 2 glucose + maltoheptaose | extracellular | - | V3C99_016097 | -
MAR08573 | H2O + maltoheptaose → glucose + maltohexaose | extracellular | - | V3C99_016097 | -
MAR08575 | H2O + maltohexaose → glucose + maltopentaose | extracellular | - | V3C99_016097 | -
MAR08577 | H2O + maltopentaose → glucose + maltotetraose | extracellular | - | V3C99_016097 | -
MAR08579 | H2O + maltotetraose → glucose + maltotriose | extracellular | - | V3C99_016097 | -
MAR08581 | H2O + maltotriose → glucose + maltose | extracellular | - | V3C99_016097 | -
maltose glucohydrolase | H2O + maltose → 2 glucose | extracellular | - | V3C99_001972 or V3C99_010295 or V3C99_012895 | 1885588, 2141837, 3128290, 6362728, 7358666
MAR08592 | H2O + maltotriose → glucose + maltose | lysosome | - | V3C99_012895 | -
maltose glucohydrolase | H2O + maltose → 2 glucose | lysosome | - | V3C99_012895 | -
1,4-alpha-D-Glucan glucohydrolase | 8 H2O + starch structure 1 → 8 glucose + starch structure 2 | extracellular | - | V3C99_012895 | -
MAR08584 | H2O + starch structure 2 → glucose + maltose | extracellular | - | V3C99_012895 | -
Alpha-Amylase, Extracellular (Glygn2 -> Glygn4) | 8 H2O + glycogenin G4G7 → 8 glucose + Glycogen, Structure 4 (Glycogenin-1,6-{2[1,4-Glc], [1,4-Glc]}) | extracellular | - | V3C99_011790 or V3C99_016097 | -
Oligo-1, 6-Glucosidase (Glygn4 -> Glygn5), Extracellular | H2O + Glycogen, Structure 4 (Glycogenin-1,6-{2[1,4-Glc], [1,4-Glc]}) → glucose + Glycogen, Structure 5 (Glycogenin-2[1,4-Glc]) | extracellular | - | V3C99_012895 | -
Alpha, Alpha-Trehalase | H2O + trehalose → 2 glucose | cytosol | - | V3C99_011676 or V3C99_014400 | -
UDPglucose Pyrophosphohydrolase | H2O + UDP-glucose → 2 H+ + UMP + glucose-1-phosphate | extracellular | - | V3C99_015312 | 11579996, 11946484, 12429023, 12846830, 1315502, 2822037, 2848456, 3001038, 4403504, 7532398, 7860751, 8001561

Subsystem: Starch and sucrose metabolism